Organism: Carica papaya
Source: MapMan bin assignment (PLAZA 5.0)

Subgroup 1 (1):
Cpa.g.sc87.44

Subgroup 2 (2):
Cpa.g.sc139.59, Cpa.g.sc20.122

Subgroup 3 (1):
Cpa.g.sc608.2

COP1-SPA subcomplex (4):
Cpa.g.sc970.1, Cpa.g.sc122.30, Cpa.g.sc152.61, Cpa.g.sc80.65

MapMan bin: Protein homeostasis > ubiquitin-proteasome system > ubiquitin-fold protein conjugation > Cullin-based ubiquitylation complexes > CUL4-DDB1 E3 ubiquitin ligase complexes > substrate adaptor activities
Identifier: 19.2.2.8.3.4
Parent bin: Protein homeostasis > ubiquitin-proteasome system > ubiquitin-fold protein conjugation > Cullin-based ubiquitylation complexes > CUL4-DDB1 E3 ubiquitin ligase complexes
Child terms with annotated genes: Protein homeostasis > ubiquitin-proteasome system > ubiquitin-fold protein conjugation > Cullin-based ubiquitylation complexes > CUL4-DDB1 E3 ubiquitin ligase complexes > substrate adaptor activities > substrate adaptor (OZS3) (1); Protein homeostasis > ubiquitin-proteasome system > ubiquitin-fold protein conjugation > Cullin-based ubiquitylation complexes > CUL4-DDB1 E3 ubiquitin ligase complexes > substrate adaptor activities > substrate adaptor (ABD1) (2); Protein homeostasis > ubiquitin-proteasome system > ubiquitin-fold protein conjugation > Cullin-based ubiquitylation complexes > CUL4-DDB1 E3 ubiquitin ligase complexes > substrate adaptor activities > substrate adaptor (ASG2) (1); Protein homeostasis > ubiquitin-proteasome system > ubiquitin-fold protein conjugation > Cullin-based ubiquitylation complexes > CUL4-DDB1 E3 ubiquitin ligase complexes > substrate adaptor activities > COP1-SPA substrate adaptor subcomplex (4)
